EMBL GEMs Salinihabitans flavidus DSM 27842: Polyprenyl Metabolism
Organism: Salinihabitans flavidus DSM 27842
5 reactions and 2 genes.
The model file names no subsystems; reactions are grouped by the subsystem or pathway that their identifiers have in BiGG, VMH, KEGG or MetaCyc, so a group may be only a fragment of its pathway.

- Farnesyl diphosphate + 7 Isopentenyl diphosphate => 7 Diphosphate + (E,E,E,E,E,E,E,Z,Z) Decaprenyl diphosphate in the cytosol. DCPDPS, no gene assigned.
- Isopentenyl diphosphate + (E,E,E,E,E,E,E,Z,Z) Decaprenyl diphosphate => Diphosphate + Undecaprenyl diphosphate in the cytosol. UDPDPS2, encoded by WP_093115706.1.
- Farnesyl diphosphate + 7 Isopentenyl diphosphate => 7 Diphosphate + All trans Decaprenyl diphosphate in the cytosol. Decaprenyl synthase (EC 2.5.1.91), encoded by WP_093115706.1.
- Isopentenyl diphosphate + All trans Decaprenyl diphosphate => Diphosphate + Undecaprenyl diphosphate in the cytosol. Undecaprenyl-diphosphate synthase, encoded by WP_093115706.1.
- 2-C-methyl-D-erythritol 2,4-cyclodiphosphate + H+ => 1-hydroxy-2-methyl-2-(E)-butenyl 4-diphosphate + H2O in the cytosol. 2C-methyl-D-erythritol 2,4 cyclodiphosphate dehydratase, encoded by WP_093117869.1.